EMBL GEMs Desulfobacter vibrioformis DSM 8776: Sulfur metabolism
Organism: Desulfobacter vibrioformis DSM 8776
3 reactions and 2 genes.
The model file names no subsystems; reactions are grouped by the subsystem or pathway that their identifiers have in BiGG, VMH, KEGG or MetaCyc, so a group may be only a fragment of its pathway.

- 2 Reduced glutathione + Thiosulfate ⇌ Oxidized glutathione + Hydrogen sulfide + Sulfite in the cytosol. Thiosulfate Reductase (EC 2.8.1.3), no gene assigned.
- 8 H+ + Sulfite + 3 Ferredoxin (reduced form 4:2) → 3 H2O + Hydrogen sulfide + 3 Ferredoxin (oxidized form 4:2) in the cytosol. Sulfite reductase (ferredoxin dependent), encoded by WP_035235353.1 and WP_035235860.1.
- 5 H+ + 3 NADPH + Sulfite → 3 H2O + Hydrogen sulfide + 3 NADP+ in the cytosol. Sulfite reductase (NADPH2) (EC 1.8.1.2), encoded by WP_035235353.1 and WP_035235860.1.